MapMan bin: Phytohormone action > signalling peptides > NCRP (non-cysteine-rich-peptide) category > TDL-peptide activity
Species: Olea europaea
Database: MapMan bin assignment (PLAZA 5.0)
Identifier: 11.10.1.7
Parent bin: Phytohormone action > signalling peptides > NCRP (non-cysteine-rich-peptide) category
Child terms with annotated genes: Phytohormone action > signalling peptides > NCRP (non-cysteine-rich-peptide) category > TDL-peptide activity > TDL-precursor polypeptide (3); Phytohormone action > signalling peptides > NCRP (non-cysteine-rich-peptide) category > TDL-peptide activity > TDL-peptide receptor (EMS1/MSP1) (2)

Phytohormone action > signalling peptides > NCRP (non-cysteine-rich-peptide) category > TDL-peptide activity > TDL-precursor polypeptide (3):
- Oeu025414.1
- Oeu025415.1
- Oeu002773.1

Phytohormone action > signalling peptides > NCRP (non-cysteine-rich-peptide) category > TDL-peptide activity > TDL-peptide receptor (EMS1/MSP1) (2):
Oeu040515.1, Oeu050347.1
